A KEGG organism pathway
Organism: Halomonas cupida (Prokaryotes > Bacteria > other Gammaproteobacteria > Halomonas)
Genes are placed on KEGG's reference pathway by orthology. The organism may not use every step.

Genes:
MRB56_01320: epoxide hydrolase 1 [K21159]

Name of this pathway: Biosynthesis of enediyne antibiotics - Halomonas cupida
KEGG pathway hck01059
Class: Metabolism > Metabolism of terpenoids and polyketides
